L-serine biosynthesis in Pradoshia eiseniae

Class: Amino-acid biosynthesis. Proteins placed by automatic annotation (unreviewed entries).

Sub-pathway: L-serine from 3-phospho-D-glycerate
Step 1 of 3: phosphoglycerate dehydrogenase (EC 1.1.1.95); 2-oxoglutarate reductase (EC 1.1.1.399). Genes: CYL18_03070 (A0A2S7N4C3)
  (2R)-3-phosphoglycerate + NAD(+) = 3-phosphooxypyruvate + NADH + H(+) [RHEA:12641]
  (R)-2-hydroxyglutarate + NAD(+) = 2-oxoglutarate + NADH + H(+) [RHEA:49612]
Step 2 of 3: phosphoserine transaminase (EC 2.6.1.52). Genes: serC (CYL18_09585, A0A2S7N0G0)
  O-phospho-L-serine + 2-oxoglutarate = 3-phosphooxypyruvate + L-glutamate [RHEA:14329]
  4-(phosphooxy)-L-threonine + 2-oxoglutarate = (R)-3-hydroxy-2-oxo-4-phosphooxybutanoate + L-glutamate [RHEA:16573]
